A KEGG organism pathway
Organism: Corynebacterium durum (Prokaryotes > Bacteria > Actinomycetota > Corynebacterium)
Derived from the reference map by orthology, which does not show that the pathway is active here.

Reactions:
* L-Glutamate => L-Glutamyl 5-phosphate. ATP + L-Glutamate <=> ADP + L-Glutamyl 5-phosphate (R00239, EC 2.7.2.11). Catalysed by glutamate 5-kinase: proB (CDUR_10165).
* L-Glutamyl 5-phosphate => L-Glutamate 5-semialdehyde. L-Glutamate 5-semialdehyde + Orthophosphate + NADP+ <=> L-Glutamyl 5-phosphate + NADPH + H+ (R03313, EC 1.2.1.41). Catalysed by glutamate-5-semialdehyde dehydrogenase: proA (CDUR_10160).

The pathway described above: Carbapenem biosynthesis - Corynebacterium durum
KEGG pathway cdur00332
Class: Metabolism > Biosynthesis of other secondary metabolites
